AGORA2 Neisseria meningitidis ATCC 13091: Methionine and cysteine metabolism
Organism: Neisseria meningitidis ATCC 13091
18 reactions and 12 genes.
Reactions are grouped by the subsystem they have in other AGORA2 strains.

- 5 Methyltetrahydropteroyltri L glutamate + S-Adenosyl-L-homocysteine + proton ⇌ S-Adenosyl-L-methionine + Tetrahydropteroyltri L glutamate in the cytoplasm. Methyltransferase (EC 2.1.1.-), encoded by HMPREF0602_RS108740.
- S-Adenosyl-L-homocysteine + Water ⇌ Adenine + S-Ribosyl-L-homocysteine in the cytoplasm. S-adenosylhomocysteine nucleosidase reversible (EC 3.2.2.9), encoded by HMPREF0602_RS108030 and HMPREF0602_RS108030.
- S-Ribosyl-L-homocysteine → 4,5-dihydroxy-2,3-pentanedione + L-homocysteine in the cytoplasm. S-ribosylhomocysteine cleavage enzyme (EC 4.4.1.21), encoded by HMPREF0602_RS105825.
- O-Acetyl-L-homoserine + Reduced thioredoxin + thiosulfate(2-) ⇌ Acetate + proton + L-homocysteine + Sulfite + Oxidized thioredoxin in the cytoplasm. O-Acetyl-L-homoserine acetate-lyase (EC 2.5.1.49), encoded by HMPREF0602_RS111495.
- O-Acetyl-L-serine + Reduced thioredoxin + thiosulfate(2-) ⇌ Acetate + L-cysteine + proton + Sulfite + Oxidized thioredoxin in the cytoplasm. cysteine synthase (Thiosulfate) (EC 2.5.1.47), encoded by HMPREF0602_RS108010.
- O-Acetyl-L-homoserine + L-cysteine → Acetate + L-cystathionine + proton in the cytoplasm. O-Acetyl-L-homoserine succinate-lyase (adding cysteine) (EC 2.5.1.48), encoded by HMPREF0602_RS108195.
- L-cysteine + O-Succinyl-L-homoserine ⇌ L-cystathionine + proton + Succinate in the cytoplasm. O-succinylhomoserine lyase reversible (EC 4.2.99.9), encoded by HMPREF0602_RS108195.
- L-Methionine Sulfoxide + Reduced thioredoxin ⇌ Water + L-methionine + Oxidized thioredoxin in the cytoplasm. L-methionine-S-oxide reductase, reversible (EC 1.8.4.13, 1.8.4.14), encoded by HMPREF0602_RS104870.
- ATP + Water + L-methionine → S-Adenosyl-L-methionine + hydrogenphosphate + Diphosphate in the cytoplasm. Methionine Adenosyltransferase (EC 2.5.1.6), encoded by HMPREF0602_RS106690.
- 5 Methyltetrahydropteroyltri L glutamate + L-homocysteine → L-methionine + Tetrahydropteroyltri L glutamate in the cytoplasm. 5 methyltetrahydropteroyltriglutamate homocysteine S methyltransferase (EC 2.1.1.14), encoded by HMPREF0602_RS108740.
- Acetyl-CoA + L-homoserine ⇌ O-Acetyl-L-homoserine + Coenzyme A in the cytoplasm. homoserine O-trans-acetylase (EC 2.3.1.31), encoded by HMPREF0602_RS108720.
- O-Acetyl-L-homoserine + Hydrogen sulfide → Acetate + proton + L-homocysteine in the cytoplasm. O-acetylhomoserine (thiol)-lyase (EC 2.5.1.49), encoded by HMPREF0602_RS111495.
- Phosphoadenosine phosphosulfate + Reduced thioredoxin → 2 proton + adenosine 3,5-bismonophosphate(4-) + Sulfite + Oxidized thioredoxin in the cytoplasm. RE3009C, encoded by HMPREF0602_RS109530 and HMPREF0602_RS109530.
- Acetyl-CoA + L-serine → O-Acetyl-L-serine + Coenzyme A in the cytoplasm. Serine acetyltransferase (EC 2.3.1.30), encoded by HMPREF0602_RS107045.
- O-Acetyl-L-serine + Hydrogen sulfide → Acetate + L-cysteine + proton in the cytoplasm. cysteine synthase (EC 2.5.1.47), encoded by HMPREF0602_RS108010.
- Hydrogen sulfide + O-Succinyl-L-homoserine → proton + L-homocysteine + Succinate in the cytoplasm. O-succinylhomoserine lyase (H2S), irreversible (EC 4.2.99.9), encoded by HMPREF0602_RS111495.
- Water + O-Succinyl-L-homoserine → 2-Oxobutanoate + proton + Ammonium + Succinate in the cytoplasm. O-succinylhomoserine lyase (elimination), encoded by HMPREF0602_RS108195.
- L-serine → Ammonium + Pyruvate in the cytoplasm. L-Serine Ammonia-Lyase Ec:4.3.1.17, encoded by HMPREF0602_RS104125 and HMPREF0602_RS104125.